glutaminyl-tRNAgln biosynthesis via transamidation

Organism: Linum usitatissimum
Source: FlaxCyc enzyme list, placed on PMN pathways by enzyme name (computationally predicted pathway/genome database)

Identifier: PWY-5921
Pathway class: Aminoacyl-tRNA Charging
Linked pathways: L-glutamate -> L-glutamate Biosynthesis
Evidence in the reference record: computational

Summary (from the reference record of this pathway):
The production of glutaminyl-tRNA-gln can occur in two different ways. In Gram-negative bacteria and in the cytosol of eukaryotic cells, there are separate tRNA synthetases for charging tRNAgln with L-glutamine and tRNAGlu with L-glutamate (see tRNA charging). However, Gram-positive bacteria (such as Bacillus subtilis), archaea and the chloroplasts and mitochondria of eukaryotic cells lack a synthetase for charging tRNAgln with L-glutamine (although in some protists and fungi, it is imported from the cytosol into mitochondria). This results in a misacylation of tRNAgln with L-glutamate by a nondiscriminating glutamyl-tRNAGlx synthetase. A second enzyme, glutamyl-tRNAGln amidotransferase, is used to transamidate the misacylated glutamyl-tRNA(gln) to glutaminyl-tRNA-gln. In [PMID 9342321] and in [PMID 18441100]). Other tRNA-dependent amino acid transformations have been reported for asparaginyl-tRNA, selenocysteinyl-tRNA and formylmethionyl-tRNA (reviewed in [PMID 9048478]).

Steps:
1. a tRNAGln + L-glutamate + ATP => an L-glutamyl-[tRNAGln] + AMP + diphosphate (EC 6.1.1.24; RXN-9386)
   no enzyme is linked to this step in the database
2. ATP + an L-glutamyl-[tRNAGln] => a 5-phosphooxy-L-glutamyl-[tRNAGln] + ADP (RXN-20082)
   no enzyme is linked to this step in the database
3. L-glutamine + H2O => L-glutamate + ammonia + H+ (EC 3.5.1.38, 3.5.1.2; GLUTAMIN-RXN)
   enzyme: glutaminase, encoded by LUS10019021.G, LUS10019020.G, LUS10042281.G, LUS10010457.G, LUS10034326.G, LUS10034477.G, LUS10004643.G, LUS10010020.G, LUS10020781.G, LUS10030559.G, LUS10024052.G, LUS10026376.G, LUS10026379.G, LUS10027853.G, LUS10027854.G, LUS10027852.G, LUS10021430.G, LUS10006882.G, LUS10038318.G, LUS10038403.G, LUS10007361.G, LUS10002804.G, LUS10002805.G, LUS10004812.G, LUS10037545.G, LUS10000390.G, LUS10037623.G, LUS10003820.G, LUS10032519.G, LUS10025066.G, LUS10032635.G, LUS10043113.G, LUS10018639.G, LUS10041698.G, LUS10043019.G, LUS10032268.G, LUS10041445.G, LUS10024632.G, LUS10031870.G, LUS10036181.G, LUS10010776.G, LUS10002486.G, LUS10001218.G, LUS10025042.G, LUS10025043.G, LUS10012905.G, LUS10016137.G, LUS10026669.G, LUS10039874.G, LUS10031300.G, LUS10011450.G
4. a 5-phosphooxy-L-glutamyl-[tRNAGln] + ammonium => an L-glutaminyl-[tRNAGln] + phosphate + H+ (RXN-20083)
   no enzyme is linked to this step in the database
   follows step 2

Genes (51): LUS10019021.G, LUS10019020.G, LUS10042281.G, LUS10010457.G, LUS10034326.G, LUS10034477.G, LUS10004643.G, LUS10010020.G, LUS10020781.G, LUS10030559.G, LUS10024052.G, LUS10026376.G, LUS10026379.G, LUS10027853.G, LUS10027854.G, LUS10027852.G, LUS10021430.G, LUS10006882.G, LUS10038318.G, LUS10038403.G, LUS10007361.G, LUS10002804.G, LUS10002805.G, LUS10004812.G, LUS10037545.G, LUS10000390.G, LUS10037623.G, LUS10003820.G, LUS10032519.G, LUS10025066.G, LUS10032635.G, LUS10043113.G, LUS10018639.G, LUS10041698.G, LUS10043019.G, LUS10032268.G, LUS10041445.G, LUS10024632.G, LUS10031870.G, LUS10036181.G, LUS10010776.G, LUS10002486.G, LUS10001218.G, LUS10025042.G, LUS10025043.G, LUS10012905.G, LUS10016137.G, LUS10026669.G, LUS10039874.G, LUS10031300.G, LUS10011450.G
